Organism: Caloramator proteoclasticus DSM 10124. Proteins placed by automatic annotation (unreviewed entries).

Sub-pathway: dUMP from dCTP (dUTP route)
Step 2 of 2: dUTP diphosphatase (EC 3.6.1.23). Genes: dut (SAMN02746091_00178, A0A1M4SNB6)
  dUTP + H2O = dUMP + diphosphate + H(+) [RHEA:10248]

Pathway: dUMP biosynthesis (pyrimidine metabolism) in Caloramator proteoclasticus DSM 10124.
